Fatty acid biosynthesis in Zymoseptoria tritici IPO323

Class: Lipid metabolism. Proteins placed by automatic annotation (unreviewed entries).

Member: very-long-chain (3R)-3-hydroxyacyl-CoA dehydratase (EC 4.2.1.134). Genes: MYCGRDRAFT_87635 (F9XKE5)
  a very-long-chain (3R)-3-hydroxyacyl-CoA = a very-long-chain (2E)-enoyl-CoA + H2O [RHEA:45812]
Member: very-long-chain 3-oxoacyl-CoA reductase (EC 1.1.1.330). Genes: MYCGRDRAFT_72043 (F9XBZ9)
  a very-long-chain (3R)-3-hydroxyacyl-CoA + NADP(+) = a very-long-chain 3-oxoacyl-CoA + NADPH + H(+) [RHEA:48680]
Other members. Genes: MYCGRDRAFT_107996 (F9X4B3)
